# Solute transport > carrier-mediated transport > MFS superfamily > SP family

Organism: Secale cereale
Source: MapMan bin assignment (PLAZA 5.0)

Solute transport > carrier-mediated transport > MFS superfamily > SP family > hexose transporter (SGB/GlcT) (2):
GWHGASIY035906 GWHGASIY012897

Solute transport > carrier-mediated transport > MFS superfamily > SP family > hexose transporter (VGT) (3):
GWHGASIY002446, GWHGASIY029587, GWHGASIY029580

Solute transport > carrier-mediated transport > MFS superfamily > SP family > inositol transporter (INT) (4):
GWHGASIY008295 GWHGASIY009682 GWHGASIY009954 GWHGASIY009955

Solute transport > carrier-mediated transport > MFS superfamily > SP family > monosaccharide transporter (AZT) (7):
GWHGASIY002500, GWHGASIY017475, GWHGASIY017481, GWHGASIY029816, GWHGASIY029819, GWHGASIY031819, GWHGASIY036234

Solute transport > carrier-mediated transport > MFS superfamily > SP family > monosaccharide transporter (ERD6) (9):
GWHGASIY005288, GWHGASIY027137, GWHGASIY029947, GWHGASIY029951, GWHGASIY011274, GWHGASIY005322, GWHGASIY041869, GWHGASIY033714, GWHGASIY019628

Solute transport > carrier-mediated transport > MFS superfamily > SP family > monosaccharide transporter (STP) (44):
GWHGASIY000703 GWHGASIY002886 GWHGASIY002889 GWHGASIY002905 GWHGASIY004413 GWHGASIY004417 GWHGASIY005326 GWHGASIY005398 GWHGASIY005471 GWHGASIY007006 GWHGASIY007787 GWHGASIY008419 GWHGASIY008429 GWHGASIY009126 GWHGASIY009129 GWHGASIY019038 GWHGASIY021946 GWHGASIY021950 GWHGASIY023039 GWHGASIY025802 GWHGASIY025903 GWHGASIY026360 GWHGASIY026363 GWHGASIY030015 GWHGASIY030546
GWHGASIY030663 GWHGASIY031254 GWHGASIY033757 GWHGASIY034615 GWHGASIY034616 GWHGASIY034623 GWHGASIY034624 GWHGASIY034626 GWHGASIY034627 GWHGASIY035695 GWHGASIY035697 GWHGASIY035698 GWHGASIY036607 GWHGASIY036608 GWHGASIY036610 GWHGASIY036651 GWHGASIY038190 GWHGASIY039273 GWHGASIY043387

Solute transport > carrier-mediated transport > MFS superfamily > SP family > polyol/monosaccharide transporter (PLT) (21):
- GWHGASIY002539
- GWHGASIY005432
- GWHGASIY005438
- GWHGASIY007593
- GWHGASIY007594
- GWHGASIY007595
- GWHGASIY007596
- GWHGASIY009777
- GWHGASIY011949
- GWHGASIY011954
- GWHGASIY018536
- GWHGASIY018549
- GWHGASIY021321
- GWHGASIY022113
- GWHGASIY025030
- GWHGASIY025031
- GWHGASIY030347
- GWHGASIY030348
- GWHGASIY037982
- GWHGASIY040732
- GWHGASIY043226

Identifier: 24.2.2.1
Parent bin: Solute transport > carrier-mediated transport > MFS superfamily
Child terms with annotated genes: Solute transport > carrier-mediated transport > MFS superfamily > SP family > hexose transporter (SGB/GlcT) (2); Solute transport > carrier-mediated transport > MFS superfamily > SP family > hexose transporter (VGT) (3); Solute transport > carrier-mediated transport > MFS superfamily > SP family > inositol transporter (INT) (4); Solute transport > carrier-mediated transport > MFS superfamily > SP family > monosaccharide transporter (AZT) (7); Solute transport > carrier-mediated transport > MFS superfamily > SP family > monosaccharide transporter (ERD6) (9); Solute transport > carrier-mediated transport > MFS superfamily > SP family > monosaccharide transporter (STP) (44); Solute transport > carrier-mediated transport > MFS superfamily > SP family > polyol/monosaccharide transporter (PLT) (21)
